Organism: Roseinatronobacter ekhonensis. Proteins placed by automatic annotation (unreviewed entries).

Member: 3-deoxy-8-phosphooctulonate synthase (EC 2.5.1.55). Genes: kdsA (ROE7235_00949, A0A3B0M613)
  D-arabinose 5-phosphate + phosphoenolpyruvate + H2O = 3-deoxy-alpha-D-manno-2-octulosonate-8-phosphate + phosphate [RHEA:14053]

Pathway: lipopolysaccharide biosynthesis (bacterial outer membrane biogenesis) in Roseinatronobacter ekhonensis.
